Organism: Staphylococcus argensis. Proteins placed by automatic annotation (unreviewed entries).

Sub-pathway: sirohydrochlorin from precorrin-2
Step 1 of 1: precorrin-2 dehydrogenase (EC 1.3.1.76). Genes: CD039_09625 (A0A2K4FAM5)
  precorrin-2 + NAD(+) = sirohydrochlorin + NADH + 2 H(+) [RHEA:15613]

Pathway: siroheme biosynthesis (porphyrin-containing compound metabolism) in Staphylococcus argensis.
